One subsystem of EMBL GEMs Janibacter limosus NBRC 16128, a genome-scale metabolic model of Janibacter limosus NBRC 16128: 19 reactions and 35 genes.
The model file names no subsystems; reactions are grouped by the subsystem or pathway that their identifiers have in BiGG, VMH, KEGG or MetaCyc, so a group may be only a fragment of its pathway.

1. Cytochrome oxidase bd (ubiquinol-8: 2 protons)
   2 H+ [cytosol] + 0.5 O2 [cytosol] + Ubiquinol-8 [cytosol] => H2O [cytosol] + Ubiquinone-8 [cytosol] + 2 H+ [extracellular space]
   Genes: WP_068266058.1 and WP_068266059.1 and WP_068266061.1 and WP_068266062.1

2. L-Lactate dehydrogenase (ubiquinone), EC 1.1.2.3
   L-Lactate + Ubiquinone-8 => Pyruvate + Ubiquinol-8  (cytosol)
   Genes: WP_068263606.1 or (WP_068264383.1 and WP_068264385.1 and WP_068264455.1)

3. Pyruvate oxidase
   H2O + Pyruvate + Ubiquinone-8 => Acetate + CO2 + Ubiquinol-8  (cytosol)
   Genes: WP_068262862.1

4. NADH dehydrogenase (ubiquinone-8 )
   H+ + NADH + Ubiquinone-8 => NAD+ + Ubiquinol-8  (cytosol)
   Genes: WP_084349157.1

5. NADPH Quinone Reductase (Ubiquinone-8)
   H+ + NADPH + Ubiquinone-8 => NADP+ + Ubiquinol-8  (cytosol)
   Genes: WP_068262156.1 or WP_068263795.1

6. NAD transhydrogenase, EC 1.6.1.3
   NAD+ + NADPH => NADH + NADP+  (cytosol)
   Genes: WP_068261694.1 and WP_068261697.1

7. Nitrate reductase (Ubiquinol-8)
   2 H+ [cytosol] + Nitrate [cytosol] + Ubiquinol-8 [cytosol] => H2O [cytosol] + Nitrite [cytosol] + Ubiquinone-8 [cytosol] + 2 H+ [extracellular space]
   Genes: WP_068265860.1 and WP_068265865.1 and WP_068265866.1 and WP_068265867.1

8. Nitrite Reductase (NADH), EC 1.7.1.4
   5 H+ + 3 NADH + Nitrite => 2 H2O + 3 NAD+ + Ammonium  (cytosol)
   Genes: (WP_068258904.1 and WP_068258906.1) or (WP_068258285.1 and WP_068258906.1 and WP_068259152.1)

9. QRr
   H+ + NADPH + Ubiquinone => NADP+ + Ubiquinol  (cytosol)
   Genes: WP_068265231.1

10. NAD(P) transhydrogenase, EC 1.6.1.1
   NADH [cytosol] + NADP+ [cytosol] + 2 H+ [extracellular space] => 2 H+ [cytosol] + NAD+ [cytosol] + NADPH [cytosol]
   Genes: WP_068261694.1 and WP_068261697.1

11. NAD(P) transhydrogenase (periplasm), EC 1.6.1.1
   NADH [cytosol] + NADP+ [cytosol] + 2 H+ [periplasm] => 2 H+ [cytosol] + NAD+ [cytosol] + NADPH [cytosol]
   Genes: WP_068261694.1 and WP_068261697.1

12. Thioredoxin reductase (NADPH), EC 1.8.1.9
   H+ + NADPH + Oxidized thioredoxin => NADP+ + Reduced thioredoxin  (cytosol)
   Genes: WP_068259618.1 or WP_068259837.1 or WP_068260932.1 or WP_068261467.1 or WP_084349106.1 or (WP_068261467.1 and WP_084349106.1)

13. CYO1a
   2 H+ [cytosol] + 2 Ferricytochrome c [cytosol] + Ubiquinol [cytosol] => 2 H+ [extracellular space] + 2 Ferrocytochrome c C42H53FeN8O6S2 [cytosol] + Ubiquinone [cytosol]
   Genes: WP_068265529.1 and WP_068265531.1 and WP_068265533.1

14. CYO1b
   0.5 O2 + 2 Ferrocytochrome c C42H53FeN8O6S2 => H2O + 2 Ferricytochrome c  (cytosol)
   Genes: WP_068258319.1 and WP_068265541.1 and WP_084349433.1 and WP_084349434.1

15. Dimethyl sulfoxide reductase (Demethylmenaquinol 8)
   2-Demethylmenaquinol 8 [cytosol] + Dimethyl sulfoxide [extracellular space] => 2-Demethylmenaquinone 8 [cytosol] + Dimethyl sulfide [extracellular space] + H2O [extracellular space]

16. NADH dehydrogenase (demethylmenaquinone-8 & 0 protons)
   2-Demethylmenaquinone 8 + H+ + NADH => 2-Demethylmenaquinol 8 + NAD+  (cytosol)
   Genes: WP_084349157.1

17. L-Lactate dehydrogenase (menaquinone), EC 1.1.2.3
   L-Lactate + Menaquinone 8 => Menaquinol 8 + Pyruvate  (cytosol)
   Genes: WP_068263606.1 or (WP_068264383.1 and WP_068264385.1 and WP_068264455.1)

18. Nitrate reductase (Menaquinol-8)
   2 H+ [cytosol] + Menaquinol 8 [cytosol] + Nitrate [cytosol] => H2O [cytosol] + Menaquinone 8 [cytosol] + Nitrite [cytosol] + 2 H+ [extracellular space]
   Genes: WP_068265860.1 and WP_068265865.1 and WP_068265866.1 and WP_068265867.1

19. NADH dehydrogenase (menaquinone-8 & 0 protons)
   H+ + Menaquinone 8 + NADH => Menaquinol 8 + NAD+  (cytosol)
   Genes: WP_084349157.1

Genes: WP_068265529.1, WP_068265531.1, WP_068265533.1, WP_068258319.1, WP_068265541.1, WP_084349433.1, WP_084349434.1, WP_068266058.1, WP_068266059.1, WP_068266061.1, WP_068266062.1, WP_068263606.1, WP_068264383.1, WP_068264385.1, WP_068264455.1, WP_084349157.1, WP_068262156.1, WP_068263795.1, WP_068261694.1, WP_068261697.1, WP_068265860.1, WP_068265865.1, WP_068265866.1, WP_068265867.1, WP_068258904.1, WP_068258906.1, WP_068258285.1, WP_068259152.1, WP_068262862.1, WP_068265231.1, WP_068259618.1, WP_068259837.1, WP_068260932.1, WP_068261467.1, WP_084349106.1

Subsystem: Oxidative Phosphorylation